Galactose metabolism in Pilibacter termitis

Class: Carbohydrate metabolism. Proteins placed by automatic annotation (unreviewed entries).

Member: galactokinase (EC 2.7.1.6). Genes: galK (SAMN02745116_01865, A0A1T4PMX5)
  alpha-D-galactose + ATP = alpha-D-galactose 1-phosphate + ADP + H(+) [RHEA:13553]
Member: UDP-glucose--hexose-1-phosphate uridylyltransferase (EC 2.7.7.12). Genes: galT (SAMN02745116_01862, A0A1T4PM31)
  alpha-D-galactose 1-phosphate + UDP-alpha-D-glucose = alpha-D-glucose 1-phosphate + UDP-alpha-D-galactose [RHEA:13989]
Member: UDP-glucose 4-epimerase (EC 5.1.3.2). Genes: SAMN02745116_02254 (A0A1T4QMT5)
  UDP-alpha-D-glucose = UDP-alpha-D-galactose [RHEA:22168]
